Solute transport > carrier-mediated transport > CDF superfamily > CaCA family > cation antiporter (CAX)
Lupinus albus, MapMan bin assignment (PLAZA 5.0)

Identifier: 24.2.9.1.1
Parent bin: Solute transport > carrier-mediated transport > CDF superfamily > CaCA family

Genes assigned to this bin (7):
- Lalb_Chr01g0023101
- Lalb_Chr03g0043301
- Lalb_Chr12g0206961
- Lalb_Chr14g0376171
- Lalb_Chr15g0082481
- Lalb_Chr17g0337431
- Lalb_Chr22g0349381
